# Phenylalanine--tRNA ligase

Organism: Bos taurus

## Subunits
FARSA protein (FARSA, UniProt A7MBD4), 2 copies
FARSB protein (FARSB, UniProt F1N7C0), 2 copies

## Reactions catalysed
Adenosine triphosphate + L-Phenylalanine + tRNA(Phe) => Adenosine monophosphate + Pyrophosphate + L-Phenylalanyl-tRNA(Phe)